Amino acids and related molecules in Streptomyces rimosus subsp rimosus NRRL ISP 5260
Subsystem of EMBL GEMs Streptomyces rimosus subsp rimosus NRRL ISP 5260, a genome-scale metabolic model of Streptomyces rimosus subsp rimosus NRRL ISP 5260. It holds 10 reactions and 7 genes.
The model file names no subsystems; reactions are grouped by the subsystem or pathway that their identifiers have in BiGG, VMH, KEGG or MetaCyc, so a group may be only a fragment of its pathway.

1. Acetylornithine deacetylase (ACODA_1), EC 3.5.1.14, 3.5.1.16
   N2-Acetyl-L-ornithine + H2O → Acetate + L Ornithine  (cytosol)
   Genes: WP_030177861.1

2. Ornithine transaminase (ORNTA_1), EC 2.6.1.13
   2-Oxoglutarate + L Ornithine → L-Glutamate + L-Glutamate 5-semialdehyde  (cytosol)
   Genes: WP_003983220.1

3. Arginase (ARGN_1), EC 3.5.3.1
   L-Arginine + H2O → Urea + L Ornithine  (cytosol)
   Genes: WP_003981779.1

4. D alanyl aminopeptidase (DAAOP), EC 3.4.13.22
   D-Alanyl-D-alanine + H2O → 2 D-Alanine  (extracellular space)
   Genes: WP_003985411.1

5. Dihydroxy acid dehydratase  2 3 dihydroxy 3 methylpentanoate (DHAD3)
   (R)-2,3-Dihydroxy-3-methylpentanoate → H2O + R 2 Oxo 3 methylpentanoate  (cytosol)

6. Isoleucine dehydrogenase (ILEDHr), EC 1.4.1.20, 1.4.1.9
   H2O + L-Isoleucine + NAD+ ⇌ H+ + NADH + Ammonium + R 2 Oxo 3 methylpentanoate  (cytosol)
   Genes: WP_003980575.1

7. Gamma glutamyltransferase (GGTAe2), EC 3.4.19, 3.4.19.13
   Reduced glutathione + H2O ⇌ Cys-Gly + L-Glutamate  (extracellular space)
   Genes: WP_003982000.1

8. Imidazolonepropionase (IZPN_1), EC 3.5.2, 3.5.2.7
   H2O + 4-Imidazolone-5-propanoate → N-Formimidoyl-L-glutamate  (cytosol)
   Genes: WP_003984848.1

9. Formimidoylglutamase (FGLU_1), EC 3.5.3.8
   H2O + N-Formimidoyl-L-glutamate → L-Glutamate + Formamide  (cytosol)

10. Sulfinoalanine decarboxylase (SALADC2), EC 4.1.1.15, 4.1.1.29
   L-Cysteate → CO2 + Taurine  (cytosol)